# Proteasome - Microcaecilia unicolor
KEGG pathway muo03050
Organism: Microcaecilia unicolor (Eukaryotes > Animals > Amphibians > Gymnophiona)
Projected from a reference pathway through KEGG orthologs, so not all of it need apply to this organism.
Class: Genetic Information Processing > Folding, sorting and degradation

The proteasome is a protein-destroying apparatus involved in many essential cellular functions, such as regulation of cell cycle, cell differentiation, signal transduction pathways, antigen processing for appropriate immune responses, stress signaling, inflammatory responses, and apoptosis. It is capable of degrading a variety of cellular proteins in a rapid and timely fashion and most substrate proteins are modified by ubiquitin before their degradation by the proteasome. The proteasome is a large protein complex consisting of a proteolytic core called the 20S particle and ancillary factors that regulate its activity in various ways. The most common form is the 26S proteasome containing one 20S core particle and two 19S regulatory particles that enable the proteasome to degrade ubiquitinated proteins by an ATP-dependent mechanism. Another form is the immunoproteasome containing two 11S regulatory particles, PA28 alpha and PA28 beta, which are induced by interferon gamma under the conditions of intensified immune response. Other regulatory particles include PA28 gamma and PA200. Although PA28 gamma also belongs to a family of activators of the 20S proteasome, it is localized within the nucleus and forms a homoheptamer. PA28 gamma has been implicated in the regulation of cell cycle progression and apoptosis. PA200 has been identified as a large nuclear protein that stimulates proteasomal hydrolysis of peptides.

Genes:
- PSMA1 (115468904): proteasome subunit alpha type-1 [K02725; EC 3.4.25.1]
- PSMA2 (115460165): proteasome subunit alpha type-2 [K02726; EC 3.4.25.1]
- PSMA3 (115477862): LOW QUALITY PROTEIN: proteasome subunit alpha type-3 [K02727; EC 3.4.25.1]
- PSMA4 (115472683): proteasome subunit alpha type-4 [K02728; EC 3.4.25.1]
- PSMA5 (115482067): proteasome subunit alpha type-5 [K02729; EC 3.4.25.1]
- PSMA6 (115477125): proteasome subunit alpha type-6 isoform X1 [K02730; EC 3.4.25.1]
- PSMA7 (115476335): proteasome subunit alpha type-7 [K02731; EC 3.4.25.1]
- PSMA8 (115477062): proteasome subunit alpha-type 8 [K02731; EC 3.4.25.1]
- PSMB1 (115464239): proteasome subunit beta type-1 [K02732; EC 3.4.25.1]
- PSMB2 (115480883): proteasome subunit beta type-2 [K02734; EC 3.4.25.1]
- PSMB3 (115481803): proteasome subunit beta type-3 [K02735; EC 3.4.25.1]
- PSMB4 (115458267): LOW QUALITY PROTEIN: proteasome subunit beta type-4 [K02736; EC 3.4.25.1]
- 115476610: proteasome subunit beta type-5-like [K02737; EC 3.4.25.1]
- PSMB6 (115456979): proteasome subunit beta type-6 [K02738; EC 3.4.25.1]
- 115459430: proteasome subunit beta type-7-like isoform X1 [K02739; EC 3.4.25.1]
- 115464937: proteasome subunit beta type-7-like [K02739; EC 3.4.25.1]
- PSMB7 (115472883): proteasome subunit beta type-7 [K02739; EC 3.4.25.1]
- 115459446: proteasome subunit beta type-8-like [K02740; EC 3.4.25.1]
- PSMB8 (115464931): proteasome subunit beta type-8 [K02740; EC 3.4.25.1]
- 115459436: proteasome subunit beta type-9-like [K02741; EC 3.4.25.1]
- PSMB9 (115464930): proteasome subunit beta type-9 [K02741; EC 3.4.25.1]
- PSMD2 (115478701): 26S proteasome regulatory subunit N1 [K03028]
- PSMD14 (115474578): 26S proteasome regulatory subunit N11 [K03030]
- PSMD8 (115480699): 26S proteasome regulatory subunit N12 [K03031]
- PSMD1 (115478450): 26S proteasome regulatory subunit N2 [K03032]
- PSMD3 (115481936): 26S proteasome regulatory subunit N3 [K03033]
- PSMD12 (115473469): 26S proteasome regulatory subunit N5 [K03035]
- PSMD11 (115481910): 26S proteasome regulatory subunit N6 [K03036]
- PSMD6 (115472070): 26S proteasome regulatory subunit N7 [K03037]
- PSMD7 (115471000): 26S proteasome regulatory subunit N8 [K03038]
- PSMD13 (115468004): 26S proteasome regulatory subunit N9 [K03039]
- PSMC2 (115478894): 26S proteasome regulatory subunit T1 [K03061]
- PSMC1 (115477626): 26S proteasome regulatory subunit T2 [K03062]
- PSMC4 (115475995): 26S proteasome regulatory subunit T3 [K03063]
- PSMC6 (115477689): 26S proteasome regulatory subunit T4 [K03064]
- PSMC3 (115468853): 26S proteasome regulatory subunit T5 [K03065]
- PSMC5 (115481472): 26S proteasome regulatory subunit T6 [K03066]
- 115477759: interferon gamma [K04687]
- ADRM1 (115475641): 26S proteasome regulatory subunit N13 [K06691]
- PSMD9 (115479663): 26S proteasome regulatory subunit N4 [K06693]
- PSME1 (115458254): proteasome activator subunit 1 (PA28 alpha) [K06696]
- PSME2 (115457697): proteasome activator subunit 2 (PA28 beta) [K06697]
- PSME3 (115481556): proteasome activator subunit 3 (PA28 gamma) [K06698]
- PSME4 (115465405): proteasome activator subunit 4 [K06699]
- PSMF1 (115475548): proteasome inhibitor subunit 1 (PI31) [K06700]
- PSMB11 (115457333): proteasome subunit beta type-11 [K11598; EC 3.4.25.1]
- POMP (115468552): proteasome maturation protein [K11599]
